L-tryptophan biosynthesis in Rasamsonia emersonii CBS 393.64

Class: Amino-acid biosynthesis. Proteins placed by automatic annotation (unreviewed entries).

Sub-pathway: L-tryptophan from chorismate
Step 4 of 5: indole-3-glycerol-phosphate synthase (EC 4.1.1.48); phosphoribosylanthranilate isomerase (EC 5.3.1.24); anthranilate synthase (EC 4.1.3.27). Genes: T310_7531 (A0A0F4YK59)
  1-(2-carboxyphenylamino)-1-deoxy-D-ribulose 5-phosphate + H(+) = (1S,2R)-1-C-(indol-3-yl)glycerol 3-phosphate + CO2 + H2O [RHEA:23476]
  N-(5-phospho-beta-D-ribosyl)anthranilate = 1-(2-carboxyphenylamino)-1-deoxy-D-ribulose 5-phosphate [RHEA:21540]
  chorismate + L-glutamine = anthranilate + pyruvate + L-glutamate + H(+) [RHEA:21732]
Step 5 of 5: tryptophan synthase (EC 4.2.1.20). Genes: T310_9338 (A0A0F4YFU3)
  (1S,2R)-1-C-(indol-3-yl)glycerol 3-phosphate + L-serine = D-glyceraldehyde 3-phosphate + L-tryptophan + H2O [RHEA:10532]

Not placed at a step:
Other members. Genes: T310_2927 (A0A0F4YZH7)
